Organism: Homo sapiens
Evidence: text mining, prediction, high-throughput screens or automatic expansion of pathway diagrams; not curated as such by hand

Text-mined or predicted regulation:
1. CREB1 (Cyclic AMP-responsive element-binding protein 1) induces transcription of [this gene product] [GEREDB; PMID 17724614]
2. ETS2 (Protein C-ets-2) induces transcription of [this gene product] [ExTRI; PMID 10701774]
3. FOSB+JUN complex induces transcription of [this gene product] [ExTRI; PMID 8219227]
4. FOSB+JUNB complex induces transcription of [this gene product] [ExTRI; PMID 8219227]
5. FOSB+JUND complex induces transcription of [this gene product] [ExTRI; PMID 8219227]
6. FOSL1+JUN complex induces transcription of [this gene product] [ExTRI; PMID 8219227]
7. FOSL1+JUNB complex induces transcription of [this gene product] [ExTRI; PMID 8219227]
8. FOSL1+JUND complex induces transcription of [this gene product] [ExTRI; PMID 8219227]
9. FOSL2+JUN complex induces transcription of [this gene product] [ExTRI; PMID 8219227]
10. FOSL2+JUNB complex induces transcription of [this gene product] [ExTRI; PMID 8219227]
11. FOSL2+JUND complex induces transcription of [this gene product] [ExTRI; PMID 8219227]
12. FOS+JUN complex induces transcription of [this gene product] [ExTRI; PMID 8219227]
13. FOS+JUNB complex induces transcription of [this gene product] [ExTRI; PMID 8219227]
14. FOS+JUND complex induces transcription of [this gene product] [ExTRI; PMID 8219227]
15. JUN complex induces transcription of [this gene product] [ExTRI; PMID 8219227]
16. JUNB complex induces transcription of [this gene product] [ExTRI; PMID 8219227]
17. JUNB+JUND complex induces transcription of [this gene product] [ExTRI; PMID 8219227]
18. JUND complex induces transcription of [this gene product] [ExTRI; PMID 8219227]
19. JUN+JUNB complex induces transcription of [this gene product] [ExTRI; PMID 8219227]
20. JUN+JUND complex induces transcription of [this gene product] [ExTRI; PMID 8219227]
21. KLF6 (Krueppel-like factor 6) induces transcription of [this gene product] [ExTRI; PMID 16431954]
22. MYOD1 (Myoblast determination protein 1) induces transcription of [this gene product] [ExTRI; PMID 12553720]
23. SP4 (Transcription factor Sp4) induces transcription of [this gene product] [ExTRI; PMID 10701774]
24. Transcription factors without a cited paper, each regulates transcription of [this gene product]: ARID2, ATF2, CEBPD, ELF1, ETV4, HBP1, HMGN3, HNF4G, IKZF1, KLF5, MAF, MBD1, MYNN, NFATC1, NR2F6, PROX1, SMAD1, SMAD5, SOX13, SOX6, TCF7, TGIF2, ZBED1, ZHX2, ZNF175, ZNF589, ZNF639 [ReMap, DoRothEA confidence D]; CEBPA, CTCF, EGR1, GATA2, GATA3, TFAP2C, TP53 [PAZAR, DoRothEA confidence D]; FOS [HOCOMOCO, PAZAR, DoRothEA confidence C]; FOSL2, NEUROD1 [HOCOMOCO, JASPAR, ReMap, DoRothEA confidence C]; HNF4A [PAZAR, ReMap, DoRothEA confidence B]; KLF1, ZNF384 [HOCOMOCO, ReMap, DoRothEA confidence C]; MITF [HOCOMOCO, PAZAR, ReMap, DoRothEA confidence B]; SPI1 [ARACNe-GTEx, ENCODE-proximal, PAZAR, DoRothEA confidence D]; STAT3 [ARACNe-GTEx, ENCODE-proximal, ReMap, DoRothEA confidence C]; STAT5A [ARACNe-GTEx, ReMap, DoRothEA confidence C]

Target: CTSB
Identifier: P07858
Protein name: Cathepsin B